Organism: Plasmodium yoelii yoelii. Proteins placed by automatic annotation (unreviewed entries).

Sub-pathway: 4-aminobenzoate from chorismate
Step 1 of 2: aminodeoxychorismate synthase (EC 2.6.1.85). Genes: PY04548 (Q7RG03)
  chorismate + L-glutamine = 4-amino-4-deoxychorismate + L-glutamate [RHEA:11672]

Sub-pathway: 5,6,7,8-tetrahydrofolate from 7,8-dihydrofolate
Step 1 of 1: thymidylate synthase (EC 2.1.1.45). Genes: DHFR (Q27762)
  dUMP + (6R)-5,10-methylene-5,6,7,8-tetrahydrofolate = 7,8-dihydrofolate + dTMP [RHEA:12104]
Step 1 of 1: dihydrofolate reductase (EC 1.5.1.3); thymidylate synthase (EC 2.1.1.45). Genes: PY04370 (Q7RGH7)
  (6S)-5,6,7,8-tetrahydrofolate + NADP(+) = 7,8-dihydrofolate + NADPH + H(+) [RHEA:15009]
  dUMP + (6R)-5,10-methylene-5,6,7,8-tetrahydrofolate = 7,8-dihydrofolate + dTMP [RHEA:12104]

Not placed at a step:
Other members. Genes: PY02226 (Q7RMF5)

Pathway: tetrahydrofolate biosynthesis (cofactor biosynthesis) in Plasmodium yoelii yoelii.
